(R)-pantothenate biosynthesis in Cecembia lonarensis LW9

Class: Cofactor biosynthesis. Proteins placed by automatic annotation (unreviewed entries).

Sub-pathway: (R)-pantoate from 3-methyl-2-oxobutanoate
Step 1 of 2: 3-methyl-2-oxobutanoate hydroxymethyltransferase (EC 2.1.2.11). Genes: panB (B879_00751, K1M2M7)
  (6R)-5,10-methylene-5,6,7,8-tetrahydrofolate + 3-methyl-2-oxobutanoate + H2O = 2-dehydropantoate + (6S)-5,6,7,8-tetrahydrofolate [RHEA:11824]

Sub-pathway: beta-alanine from L-aspartate
Step 1 of 1: aspartate 1-decarboxylase (EC 4.1.1.11). Genes: panD (B879_03504, K1L718)
  L-aspartate + H(+) = beta-alanine + CO2 [RHEA:19497]

Sub-pathway: (R)-pantothenate from (R)-pantoate and beta-alanine
Step 1 of 1: pantoate--beta-alanine ligase (AMP-forming) (EC 6.3.2.1). Genes: panC (B879_03505, K1LC09)
  (R)-pantoate + beta-alanine + ATP = (R)-pantothenate + AMP + diphosphate + H(+) [RHEA:10912]
